A KEGG organism pathway
Organism: Citrobacter tructae (Prokaryotes > Bacteria > Enterobacteria > Citrobacter)
Projected from a reference pathway through KEGG orthologs, so not all of it need apply to this organism.
Only part of this genome's gene assignments is listed here.

Reaction sequence 1 (genes listed for only part of it)
(1) 6-Sulfo-beta-D-quinovose => 6-Deoxy-6-sulfo-D-fructose. Reaction R10765.
(2) 6-Deoxy-6-sulfo-D-fructose => 6-Deoxy-6-sulfo-D-fructose 1-phosphate. ATP + 6-Deoxy-6-sulfo-D-fructose <=> ADP + 6-Deoxy-6-sulfo-D-fructose 1-phosphate (R10970, EC 2.7.1.184). Catalysed by sulfofructose kinase: E4Z61_16340.
(3) 6-Deoxy-6-sulfo-D-fructose 1-phosphate => (2S)-3-Sulfolactaldehyde. 6-Deoxy-6-sulfo-D-fructose 1-phosphate <=> Glycerone phosphate + (2S)-3-Sulfolactaldehyde (R10760, EC 4.1.2.57). Catalysed by sulfofructosephosphate aldolase: E4Z61_16330.
(4) (2S)-3-Sulfolactaldehyde => (2S)-2,3-Dihydroxypropane-1-sulfonate. (2S)-2,3-Dihydroxypropane-1-sulfonate + NAD+ <=> (2S)-3-Sulfolactaldehyde + NADH + H+ (R10719, EC 1.1.1.373). Catalysed by 4-hydroxybutyrate dehydrogenase / sulfolactaldehyde 3-reductase: yihU (E4Z61_16335).

Further reactions
  (2R)-3-Sulfolactate <=> 3-Sulfopyruvate. (2R)-3-Sulfolactate + NAD+ <=> 3-Sulfopyruvate + NADH + H+ (R07136, EC 1.1.1.37). Catalysed by malate dehydrogenase: mdh (E4Z61_19380).

Name of this pathway: Sulfoquinovose metabolism - Citrobacter tructae
KEGG pathway citz00566
